IMP biosynthesis via salvage pathway in Chelonia mydas

Class: Purine metabolism. Proteins placed by automatic annotation (unreviewed entries).

Sub-pathway: IMP from AMP
Step 1 of 1: AMP deaminase (EC 3.5.4.6). Genes: UY3_14422 (M7AUS3), UY3_04527 (M7C1S4), UY3_06865 (M7C635)
  AMP + H2O + H(+) = IMP + NH4(+) [RHEA:14777]

Sub-pathway: IMP from hypoxanthine
Step 1 of 1: hypoxanthine phosphoribosyltransferase (EC 2.4.2.8). Genes: UY3_03581 (M7BMT8)
  IMP + diphosphate = hypoxanthine + 5-phospho-alpha-D-ribose 1-diphosphate [RHEA:17973]
  GMP + diphosphate = guanine + 5-phospho-alpha-D-ribose 1-diphosphate [RHEA:25424]
